Pathway: Fructose and mannose metabolism - Cupriavidus sp. USMAHM13
KEGG pathway ccup00051
Organism: Cupriavidus sp. USMAHM13 (Prokaryotes > Bacteria > Betaproteobacteria > Cupriavidus)
Genes are placed on KEGG's reference pathway by orthology. The organism may not use every step.
Class: Metabolism > Carbohydrate metabolism

GDP-Man biosynthesis, Fru-6P => GDP-Man (module M01000, complete in this genome):
1) D-Fructose 6-phosphate <=> D-Mannose 6-phosphate. D-Mannose 6-phosphate <=> D-Fructose 6-phosphate (R00772, EC 5.3.1.8). Catalysed by mannose-1-phosphate guanylyltransferase / mannose-6-phosphate isomerase: BKK81_06525, BKK81_21700.
2) D-Mannose 6-phosphate <=> D-Mannose 1-phosphate (R01818, EC 5.4.2.8). Catalysed by phosphomannomutase / phosphoglucomutase: BKK81_06250, BKK81_15960.
3) D-Mannose 1-phosphate => GDP-mannose. GTP + D-Mannose 1-phosphate <=> Diphosphate + GDP-mannose (R00885, EC 2.7.7.13). Catalysed by mannose-1-phosphate guanylyltransferase / mannose-6-phosphate isomerase: BKK81_06525, BKK81_21700.

GDP-L-Fuc biosynthesis, GDP-Man => GDP-L-Fuc (module M01016, complete in this genome):
1) GDP-mannose => GDP-4-dehydro-6-deoxy-D-mannose. GDP-mannose <=> GDP-4-dehydro-6-deoxy-D-mannose + H2O (R00888, EC 4.2.1.47). Catalysed by GDPmannose 4,6-dehydratase: BKK81_21620.
2) GDP-4-dehydro-6-deoxy-D-mannose => GDP-L-fucose. GDP-L-fucose + NADP+ <=> GDP-4-dehydro-6-deoxy-D-mannose + NADPH + H+ (R05692, EC 1.1.1.271). Catalysed by GDP-L-fucose synthase: BKK81_21625.

Further reactions:
- D-Fructose => D-Fructose 6-phosphate. ATP + D-Fructose <=> ADP + D-Fructose 6-phosphate (R00760, EC 2.7.1.4). Catalysed by fructokinase: BKK81_25315.
- D-Fructose 6-phosphate => D-Fructose 1,6-bisphosphate. ATP + D-Fructose 6-phosphate <=> ADP + D-Fructose 1,6-bisphosphate (R00756, EC 2.7.1.11). Catalysed by 6-phosphofructokinase 2: BKK81_32850.
- D-Fructose 1,6-bisphosphate => D-Fructose 6-phosphate. D-Fructose 1,6-bisphosphate + H2O <=> D-Fructose 6-phosphate + Orthophosphate (R00762, EC 3.1.3.11). Catalysed by fructose-1,6-bisphosphatase I: BKK81_07670.
- D-Fructose 1,6-bisphosphate <=> D-Glyceraldehyde 3-phosphate. D-Fructose 1,6-bisphosphate <=> Glycerone phosphate + D-Glyceraldehyde 3-phosphate (R01068, EC 4.1.2.13). Catalysed by fructose-bisphosphate aldolase, class I: BKK81_25935; fructose-bisphosphate aldolase, class II: BKK81_05480.
- D-Glyceraldehyde 3-phosphate <=> Glycerone phosphate (R01015, EC 5.3.1.1). Catalysed by triosephosphate isomerase (TIM): BKK81_07920.
- D-Fructose 1-phosphate <=> Glycerone phosphate + D-Glyceraldehyde (R02568, EC 4.1.2.13). Catalysed by fructose-bisphosphate aldolase, class I: BKK81_25935; fructose-bisphosphate aldolase, class II: BKK81_05480.
- D-Mannose => D-Mannose 6-phosphate. Protein N(pi)-phospho-L-histidine + D-Mannose <=> Protein histidine + D-Mannose 6-phosphate (R02630, EC 2.7.1.191). Catalysed by mannose PTS system EIIA component: BKK81_04020.
- 2-Dehydro-3-deoxy-L-rhamnonate => 2,4-Diketo-3-deoxy-L-fuconate. 2-Dehydro-3-deoxy-L-rhamnonate + NAD+ <=> 2,4-Diketo-3-deoxy-L-fuconate + NADH + H+ (R11339, EC 1.1.1.401). Catalysed by 2-dehydro-3-deoxy-L-rhamnonate dehydrogenase (NAD+): BKK81_19460.
- 2,4-Diketo-3-deoxy-L-fuconate => (S)-Lactate. 2,4-Diketo-3-deoxy-L-fuconate + H2O <=> (S)-Lactate + Pyruvate (R10691, EC 3.7.1.26). Catalysed by 2,4-didehydro-3-deoxy-L-rhamnonate hydrolase: BKK81_02775, BKK81_20105.
- L-Fuculose 1-phosphate => (S)-Lactaldehyde + Glycerone phosphate. L-Fuculose 1-phosphate <=> Glycerone phosphate + (S)-Lactaldehyde (R02262, EC 4.1.2.17). Catalysed by L-fuculose-phosphate aldolase: BKK81_28545.
- L-Fucose => L-Fucono-1,5-lactone. L-Fucose + NAD+ <=> L-Fucono-1,5-lactone + NADH + H+ (R08926, EC 1.1.1.122). Catalysed by D-threo-aldose 1-dehydrogenase: BKK81_10365.

Modules complete in this genome:
- GDP-L-Fuc biosynthesis, GDP-Man => GDP-L-Fuc (M01016)
- GDP-Man biosynthesis, Fru-6P => GDP-Man (M01000)
